# corticotropin-releasing hormone signaling pathway

Organism: Mus musculus
Source: Rat Genome Database Pathway Ontology annotations
Evidence codes: ISO sequence orthology

Corticotropin-releasing hormone is secreted by the hypothalamus in response to stress or fear and signaling through its receptors stimulates secretion of corticotropic (adrenocorticotropic, ACTH) hormone by the anterior pituitary. ACTH is one of the cleavage products of pro-opiomelanocortin (POMC).

Genes annotated directly (12):
- Arrb1 (arrestin, beta 1): ISO PMID:16918397
- Arrb2 (arrestin, beta 2): ISO PMID:16918397
- Crh (corticotropin releasing hormone): ISO PMID:12942143; ISO PMID:16484629
- Crhbp (corticotropin releasing hormone binding protein): ISO PMID:16484629
- Crhr1 (corticotropin releasing hormone receptor 1): ISO PMID:12942143; ISO PMID:16484629
- Crhr2 (corticotropin releasing hormone receptor 2): ISO PMID:12942143; ISO PMID:16484629
- Gnas (GNAS complex locus): ISO PMID:16484629
- Grk3 (G protein-coupled receptor kinase 3): ISO PMID:16484629
- Grk6 (G protein-coupled receptor kinase 6): ISO PMID:16484629
- Ucn (urocortin): ISO PMID:16484629
- Ucn2 (urocortin 2): ISO PMID:16484629
- Ucn3 (urocortin 3): ISO PMID:16484629

Identifier: PW:0000493
Parent terms: is a peptide and protein hormone signaling pathway
